Organism: Oryza sativa ssp. indica
Source: MapMan bin assignment (PLAZA 5.0)

Decarboxylase (1):
OsR498G0102739200.01

MapMan bin: Lipid metabolism > glycerolipid biosynthesis > phosphatidylethanolamine > extramitochondrial phosphatidylserine decarboxylation pathway
Identifier: 5.2.4.2
Parent bin: Lipid metabolism > glycerolipid biosynthesis > phosphatidylethanolamine
Child terms with annotated genes: Lipid metabolism > glycerolipid biosynthesis > phosphatidylethanolamine > extramitochondrial phosphatidylserine decarboxylation pathway > phosphatidylserine decarboxylase (1)
